1229621.4 (emmamglass/ProbioticsAndWomensHealth): Glycolysis / Gluconeogenesis
Organism: Anaerostipes rhamnosivorans
30 reactions and 73 genes.
The model file names no subsystems; reactions are grouped by the subsystem or pathway that their identifiers have in BiGG, VMH, KEGG or MetaCyc, so a group may be only a fragment of its pathway.
Identifiers like arf:AR1Y2_2463 are KEGG genes, often of other species, which seem to stand in for this genome's matching genes.

- L-Lactate + NAD <=> NADH + Pyruvate + H+ in the cytosol. (S)-Lactate:NAD+ oxidoreductase (EC 1.1.1.27), encoded by arf:AR1Y2_2463 or arf:AR1Y2_2205.
- Pyruvate + TPP + H+ => 2-Hydroxyethyl-ThPP + CO2 in the cytosol. pyruvate dehydrogenase E1 component alpha subunit (EC 1.2.4.1, 2.2.1.6, 4.1.1.1), encoded by scf:Spaf_1063 or arf:AR1Y2_1737 or arf:AR1Y2_2243 or arf:AR1Y2_2242 or arf:AR1Y2_1432 or srq:SR187_8355 or arf:AR1Y2_2102.
- Lipoamide + 2-Hydroxyethyl-ThPP <=> TPP + S-Acetyldihydrolipoamide in the cytosol. 2-(alpha-Hydroxyethyl)thiamine diphosphate:lipoamide (EC 1.2.4.1), encoded by scf:Spaf_1063 or srq:SR187_8355.
- Dihydrolipoamide + Acetyl-CoA <=> CoA + S-Acetyldihydrolipoamide in the cytosol. DIHYDLIPACETRANS-RXN (EC 2.3.1.12), encoded by sub:SUB1101.
- CoA + Pyruvate + 2 Oxidizedferredoxin <=> CO2 + Acetyl-CoA + H+ + 2 Reducedferredoxin in the cytosol. pyruvate synthase (EC 1.2.7.-, 1.2.7.1), encoded by arf:AR1Y2_3042 or arf:AR1Y2_3066 or ruk:A4V00_00605.
- ADP + Phosphoenolpyruvate + H+ <=> ATP + Pyruvate in the cytosol. ATP:pyruvate 2-O-phosphotransferase (EC 2.7.1.40), encoded by arf:AR1Y2_2344.
- Salicin + Protein N-pros-phosphohistidine <=> Salicin-6P + Protein histidine in the cytosol. Protein-N(pai)-phosphohistidine:sugar N(pai)-phosphotransferase (EC 2.7.1.69), encoded by arf:AR1Y2_3309 or cbe:Cbei_0699 or phx:KGNDJEFE_00644 or arf:AR1Y2_3184.
- Protein N-pros-phosphohistidine + ALPHA-D-GLUCOSE <=> Protein histidine + 6-O-phosphonato-alpha-D-glucopyranose in the cytosol. Protein-N(pai)-phosphohistidine:sugar N(pai)-phosphotransferase (EC 2.7.1.69), encoded by arf:AR1Y2_1254 or arf:AR1Y2_3309 or phx:KGNDJEFE_00644 or arf:AR1Y2_3184.
- Ursin + Protein N-pros-phosphohistidine <=> Arbutin-6P + Protein histidine in the cytosol. Protein-N(pai)-phosphohistidine:sugar N(pai)-phosphotransferase (EC 2.7.1.69), encoded by arf:AR1Y2_3309 or cbe:Cbei_0699 or phx:KGNDJEFE_00644 or arf:AR1Y2_3184.
- ALPHA-D-GLUCOSE + ATP <=> 6-O-phosphonato-alpha-D-glucopyranose + ADP + H+ in the cytosol. ATP:alpha-D-glucose 6-phosphotransferase (EC 2.7.1.1, 2.7.1.2), encoded by jag:GJA_2998 or miu:ABE85_02535 or arf:AR1Y2_0759 or arf:AR1Y2_2968 or aori:SD37_13135 or myl:C3E77_01360 or jas:FJQ89_01375 or aon:DEH84_11885.
- 6-O-phosphonato-alpha-D-glucopyranose <=> 6-O-phosphonato-beta-D-fructofuranose in the cytosol. RXN-6182 (EC 5.3.1.9), encoded by arf:AR1Y2_3506.
- 6-O-phosphonato-beta-D-fructofuranose + ATP <=> ADP + H+ + 1,6-di-O-phosphonato-beta-D-fructofuranose in the cytosol. 6-phosphofructokinase (EC 2.7.1.11), encoded by arf:AR1Y2_2927 or arf:AR1Y2_0519 or arf:AR1Y2_1246.
- 1,6-di-O-phosphonato-beta-D-fructofuranose <=> Glycerone-phosphate + Glyceraldehyde3-phosphate in the cytosol. 1,6-Diphosphofructose aldolase (EC 4.1.2.13), encoded by arf:AR1Y2_3016 or arf:AR1Y2_2855 or hor:Hore_18020 or arf:AR1Y2_1749 or arf:AR1Y2_2502 or arf:AR1Y2_3109 or arf:AR1Y2_0224 or arf:AR1Y2_1054 or arf:AR1Y2_0961 or arf:AR1Y2_0119 or arf:AR1Y2_0370 or arf:AR1Y2_1307 or arf:AR1Y2_0487 or arf:AR1Y2_0560 or arf:AR1Y2_0757 or arf:AR1Y2_3035 or bthv:CQJ30_17465 or arf:AR1Y2_0758 or arf:AR1Y2_0592.
- Glyceraldehyde3-phosphate <=> Glycerone-phosphate in the cytosol. Triosephosphate Isomerase (EC 5.3.1.1), encoded by arf:AR1Y2_3359 or arf:AR1Y2_1336 or arf:AR1Y2_3014.
- NAD + Phosphate + Glyceraldehyde3-phosphate <=> NADH + H+ + 1,3-Bisphospho-D-glycerate in the cytosol. 3-phosphoglyceraldehyde dehydrogenase (EC 1.2.1.12, 1.2.1.59), encoded by arf:AR1Y2_1334.
- 3-Phosphoglycerate + ATP <=> 1,3-Bisphospho-D-glycerate + ADP in the cytosol. 3-PGK (EC 2.7.2.3), encoded by arf:AR1Y2_1335 or dsd:GD606_04755.
- H2O + 1,6-di-O-phosphonato-beta-D-fructofuranose <=> Phosphate + 6-O-phosphonato-beta-D-fructofuranose in the cytosol. D-fructose 1,6-diphosphatase (EC 3.1.3.11), encoded by arf:AR1Y2_2747.
- Ethanol + NAD <=> NADH + H+ + Acetaldehyde in the cytosol. ALCOHOL-DEHYDROG-RXN (EC 1.1.1.1, 1.1.1.71), encoded by vsc:VSVS12_03338 or ock:EXM22_12425.
- H2O + NAD + Acetaldehyde <=> NADH + Acetate + 2 H+ in the cytosol. Aldehyde Dehydrogenase, Putative (Aldh) (EC 1.2.1.3, 1.2.1.5), encoded by arf:AR1Y2_1835.
- ATP + CoA + Acetate => PPi + AMP + Acetyl-CoA + H+ in the cytosol. Acetyl-Coa Synthetase (EC 6.2.1.1), encoded by rch:RUM_09930.
- 3-Phosphoglycerate <=> 2-Phospho-D-glycerate in the cytosol. 2-Phospho-D-glycerate 2,3-phosphomutase (EC 5.4.2.1, 5.4.2.11, 5.4.2.12), encoded by arf:AR1Y2_3157 or arf:AR1Y2_1339.
- 2-Phospho-D-glycerate <=> H2O + Phosphoenolpyruvate in the cytosol. 14-3-2-protein (EC 4.2.1.11), encoded by arf:AR1Y2_1751 or arf:AR1Y2_1340 or arf:AR1Y2_0982.
- ATP + Oxaloacetate <=> ADP + CO2 + Phosphoenolpyruvate in the cytosol. ATP:oxaloacetate carboxy-lyase (transphosphorylating) (EC 4.1.1.49), encoded by arf:AR1Y2_0095.
- Dihydrolipoamide-E + NAD <=> Enzyme N6-(lipoyl)lysine + NADH + H+ in the cytosol. Enzyme N6-(Dihydrolipoyl)Lysine:Nad+ Oxidoreductase; Dihydrolipoyl Dehydrogenase (EC 1.8.1.4), encoded by arf:AR1Y2_1812.
- Glucose-1-phosphate <=> D-glucose-6-phosphate in the cytosol. Phosphoglucomutase (EC 5.4.2.2, 5.4.2.5), encoded by arf:AR1Y2_3502 or scou:SCORR_v1c07590.
- D-glucose-6-phosphate <=> beta-D-Glucose 6-phosphate in the cytosol. Glucose-6-Phosphate Isomerase (EC 5.1.3.15, 5.3.1.9), encoded by arf:AR1Y2_3506.
- beta-D-Glucose + ATP <=> beta-D-Glucose 6-phosphate + ADP + H+ in the cytosol. Glucokinase (EC 2.7.1.1, 2.7.1.2), encoded by jag:GJA_2998 or miu:ABE85_02535 or arf:AR1Y2_0759 or arf:AR1Y2_2968 or aori:SD37_13135 or myl:C3E77_01360 or jas:FJQ89_01375 or aon:DEH84_11885.
- beta-D-Glucose 6-phosphate <=> D-fructose-6-phosphate in the cytosol. Glucose-6-Phosphate Isomerase (EC 5.3.1.9), encoded by arf:AR1Y2_3506.
- H2O + Glucose-1-phosphate => Phosphate + ALPHA-D-GLUCOSE in the cytosol. Alpha-D-Glucose-1-Phosphate Phosphohydrolase (EC 3.1.3.10), encoded by csq:CSCA_5298.
- D-Glucose <=> beta-D-Glucose in the cytosol. Aldose 1-epimerase (EC 5.1.3.3), encoded by arf:AR1Y2_0794 or synp:Syn7502_02178.

Genes: arf:AR1Y2_3016, arf:AR1Y2_2855, hor:Hore_18020, arf:AR1Y2_1749, arf:AR1Y2_2502, arf:AR1Y2_3109, arf:AR1Y2_0224, arf:AR1Y2_1054, arf:AR1Y2_0961, arf:AR1Y2_0119, arf:AR1Y2_0370, arf:AR1Y2_1307, arf:AR1Y2_0487, arf:AR1Y2_0560, arf:AR1Y2_0757, arf:AR1Y2_3035, bthv:CQJ30_17465, arf:AR1Y2_0758, arf:AR1Y2_0592, arf:AR1Y2_2463, arf:AR1Y2_2205, arf:AR1Y2_2927, arf:AR1Y2_0519, arf:AR1Y2_1246, jag:GJA_2998, miu:ABE85_02535, arf:AR1Y2_0759, arf:AR1Y2_2968, aori:SD37_13135, myl:C3E77_01360, jas:FJQ89_01375, aon:DEH84_11885, scf:Spaf_1063, arf:AR1Y2_1737, arf:AR1Y2_2243, arf:AR1Y2_2242, arf:AR1Y2_1432, srq:SR187_8355, arf:AR1Y2_2102, arf:AR1Y2_1254, arf:AR1Y2_3309, phx:KGNDJEFE_00644, arf:AR1Y2_3184, cbe:Cbei_0699, arf:AR1Y2_1335, dsd:GD606_04755, sub:SUB1101, arf:AR1Y2_1835, arf:AR1Y2_3359, arf:AR1Y2_1336, arf:AR1Y2_3014, vsc:VSVS12_03338, ock:EXM22_12425, arf:AR1Y2_3157, arf:AR1Y2_1339, arf:AR1Y2_1812, arf:AR1Y2_3042, arf:AR1Y2_3066, ruk:A4V00_00605, rch:RUM_09930, arf:AR1Y2_1751, arf:AR1Y2_1340, arf:AR1Y2_0982, arf:AR1Y2_1334, arf:AR1Y2_2344, arf:AR1Y2_0095, arf:AR1Y2_3506, arf:AR1Y2_3502, scou:SCORR_v1c07590, arf:AR1Y2_2747, csq:CSCA_5298, arf:AR1Y2_0794, synp:Syn7502_02178